Vitamin B6 metabolism - Laccaria bicolor
KEGG pathway lbc00750
Organism: Laccaria bicolor (Eukaryotes > Fungi > Basidiomycetes > Agaricomycetes)
Derived from the reference map by orthology, which does not show that the pathway is active here.
Class: Metabolism > Metabolism of cofactors and vitamins

Reactions
  2-Oxo-3-hydroxy-4-phosphobutanoate <=> O-Phospho-4-hydroxy-L-threonine. O-Phospho-4-hydroxy-L-threonine + 2-Oxoglutarate <=> 2-Oxo-3-hydroxy-4-phosphobutanoate + L-Glutamate (R05085, EC 2.6.1.52). Catalysed by phosphoserine aminotransferase: LACBIDRAFT_178249.
  Pyridoxine phosphate => Pyridoxal phosphate. Pyridoxine phosphate + Oxygen <=> Hydrogen peroxide + Pyridoxal phosphate (R00278, EC 1.4.3.5). Catalysed by pyridoxamine 5'-phosphate oxidase: LACBIDRAFT_301509.
  D-Ribose 5-phosphate + D-Glyceraldehyde 3-phosphate + L-Glutamine => Pyridoxal phosphate. D-Ribose 5-phosphate + D-Glyceraldehyde 3-phosphate + L-Glutamine <=> Pyridoxal phosphate + L-Glutamate + 3 H2O + Orthophosphate (R10089, EC 4.3.3.6). Catalysed by pyridoxal 5'-phosphate synthase pdxS subunit: LACBIDRAFT_247304; pyridoxal 5'-phosphate synthase pdxT subunit: LACBIDRAFT_309756.
  O-Phospho-4-hydroxy-L-threonine => 4-Hydroxy-L-threonine. O-Phospho-4-hydroxy-L-threonine + H2O <=> 4-Hydroxy-L-threonine + Orthophosphate (R05086, EC 4.2.3.1). Catalysed by threonine synthase: LACBIDRAFT_184047.
  Pyridoxal => Pyridoxal phosphate. ATP + Pyridoxal <=> ADP + Pyridoxal phosphate (R00174, EC 2.7.1.35). Catalysed by pyridoxine kinase: LACBIDRAFT_305067, LACBIDRAFT_305086.
  Pyridoxal phosphate => Pyridoxal. Pyridoxal phosphate + H2O <=> Pyridoxal + Orthophosphate (R00173, EC 3.1.3.74). Catalysed by pyridoxal phosphate phosphatase PHOSPHO2: LACBIDRAFT_183528.
  Pyridoxine <=> Pyridoxal. Pyridoxine + Oxygen <=> Pyridoxal + Hydrogen peroxide (R01711, EC 1.4.3.5). Catalysed by pyridoxamine 5'-phosphate oxidase: LACBIDRAFT_301509.
  Pyridoxine => Pyridoxine phosphate. ATP + Pyridoxine <=> ADP + Pyridoxine phosphate (R01909, EC 2.7.1.35). Catalysed by pyridoxine kinase: LACBIDRAFT_305067, LACBIDRAFT_305086.
  Pyridoxine phosphate => Pyridoxine. Pyridoxine + Orthophosphate <=> Pyridoxine phosphate + H2O (R01911, EC 3.1.3.74). Catalysed by pyridoxal phosphate phosphatase PHOSPHO2: LACBIDRAFT_183528.
  Pyridoxamine phosphate => Pyridoxal phosphate. Pyridoxamine phosphate + H2O + Oxygen <=> Pyridoxal phosphate + Ammonia + Hydrogen peroxide (R00277, EC 1.4.3.5). Catalysed by pyridoxamine 5'-phosphate oxidase: LACBIDRAFT_301509.
  Pyridoxamine <=> Pyridoxal. Pyridoxamine + H2O + Oxygen <=> Pyridoxal + Ammonia + Hydrogen peroxide (R01710, EC 1.4.3.5). Catalysed by pyridoxamine 5'-phosphate oxidase: LACBIDRAFT_301509.
  Pyridoxamine => Pyridoxamine phosphate. ATP + Pyridoxamine <=> ADP + Pyridoxamine phosphate (R02493, EC 2.7.1.35). Catalysed by pyridoxine kinase: LACBIDRAFT_305067, LACBIDRAFT_305086.
  Pyridoxamine phosphate => Pyridoxamine. Pyridoxamine + Orthophosphate <=> Pyridoxamine phosphate + H2O (R02494, EC 3.1.3.74). Catalysed by pyridoxal phosphate phosphatase PHOSPHO2: LACBIDRAFT_183528.

Modules complete in this genome
  Pyridoxal phosphate biosynthesis, R5P + glyceraldehyde-3P + glutamine => pyridoxal-P (M00916)
